Nitrate reduction (assimilation) in Clathrospora elynae

Class: Nitrogen metabolism. Proteins placed by automatic annotation (unreviewed entries).

Member: nitrite reductase [NAD(P)H] (EC 1.7.1.4); nitrite reductase (NADH) (EC 1.7.1.15). Genes: EJ02DRAFT_350993 (A0A6A5SKP6)
  NH4(+) + 3 NAD(+) + 2 H2O = nitrite + 3 NADH + 5 H(+) [RHEA:24628]
  NH4(+) + 3 NADP(+) + 2 H2O = nitrite + 3 NADPH + 5 H(+) [RHEA:24632]
